Organism: Targowskia paracuniculus. Proteins placed by automatic annotation (unreviewed entries).

Member: glycerol-3-phosphate dehydrogenase [NAD(P)(+)] (EC 1.1.1.94); glycerol-3-phosphate dehydrogenase (NAD(+)) (EC 1.1.1.8). Genes: gpsA (B0187_09180, A0A1T0AQT3)
  sn-glycerol 3-phosphate + NAD(+) = dihydroxyacetone phosphate + NADH + H(+) [RHEA:11092]
  sn-glycerol 3-phosphate + NADP(+) = dihydroxyacetone phosphate + NADPH + H(+) [RHEA:11096]

Pathway: glycerophospholipid metabolism (membrane lipid metabolism) in Targowskia paracuniculus.
